Lipid A biosynthesis in Iodobacter ciconiae H11R3

Genome GCF_003952345.1 (Betaproteobacteria); 9 of 9 orthologous groups present.

- LpxA, Acyl-[acyl carrier protein]--UDP-N-acetylglucosamine O-acyltransferase (COG1043; EC 2.3.1.129): EJO50_RS06385 (WP_125972534.1, 258 aa)
  a (3R)-hydroxyacyl-[ACP] + UDP-N-acetyl-alpha-D-glucosamine = a UDP-3-O-[(3R)-3-hydroxyacyl]-N-acetyl-alpha-D-glucosamine + holo-[ACP]
- LpxC, UDP-3-O-acyl-N-acetylglucosamine deacetylase (COG0774; EC 3.5.1.108): EJO50_RS15025 (WP_125975506.1, 304 aa)
  a UDP-3-O-[(3R)-3-hydroxyacyl]-N-acetyl-alpha-D-glucosamine + H2O = a UDP-3-O-[(3R)-3-hydroxyacyl]-alpha-D-glucosamine + acetate
- LpxD, UDP-3-O-[3-hydroxymyristoyl] glucosamine N-acyltransferase (COG1044; EC 2.3.1.191): EJO50_RS06375 (WP_125972532.1, 345 aa)
  a UDP-3-O-[(3R)-3-hydroxyacyl]-alpha-D-glucosamine + a (3R)-hydroxyacyl-[ACP] = a UDP-2-N,3-O-bis[(3R)-3-hydroxyacyl]-alpha-D-glucosamine + holo-[ACP] + H(+)
- LpxB, Lipid A disaccharide synthetase (COG0763; EC 2.4.1.182): EJO50_RS06390 (WP_308418411.1, 386 aa)
  a lipid X + a UDP-2-N,3-O-bis[(3R)-3-hydroxyacyl]-alpha-D-glucosamine = a lipid A disaccharide + UDP + H(+)
- LpxK, Tetraacyldisaccharide-1-P 4'-kinase (Lipid A 4'-kinase) (COG1663; EC 2.7.1.130): EJO50_RS03255 (WP_125971560.1, 321 aa)
  a lipid A disaccharide + ATP = a lipid IVA + ADP + H(+)
- KdsA, 3-deoxy-D-manno-octulosonic acid (KDO) 8-phosphate synthase (COG2877; EC 2.5.1.55): EJO50_RS06800 (WP_125972684.1, 279 aa)
  D-arabinose 5-phosphate + phosphoenolpyruvate + H2O = 3-deoxy-alpha-D-manno-2-octulosonate-8-phosphate + phosphate
- KdsB, CMP-2-keto-3-deoxyoctulosonic acid synthetase (COG1212; EC 2.7.7.38): EJO50_RS03265 (WP_125971563.1, 256 aa)
  3-deoxy-alpha-D-manno-oct-2-ulosonate + CTP = CMP-3-deoxy-beta-D-manno-octulosonate + diphosphate
- KdtA, 3-deoxy-D-manno-octulosonic-acid transferase (COG1519; EC 2.4.99.12;EC 2.4.99.13): EJO50_RS13140 (WP_125974864.1, 422 aa)
  a lipid IVA + CMP-3-deoxy-beta-D-manno-octulosonate = an alpha-Kdo-(2->6)-lipid IVA + CMP + H(+); an alpha-Kdo-(2->6)-lipid IVA + CMP-3-deoxy-beta-D-manno-octulosonate = an alpha-Kdo-(2->4)-alpha-Kdo-(2->6)-lipid IVA + CMP + H(+)
- LpxP, Palmitoleoyl-ACP: Kdo2-lipid-IV acyltransferase (COG1560; EC 2.3.1.242): EJO50_RS14475 (WP_125975332.1, 302 aa), EJO50_RS14480 (WP_233702103.1, 272 aa)
  (9Z)-hexadecenoyl-[ACP] + alpha-Kdo-(2->4)-alpha-Kdo-(2->6)-lipid IVA (E. coli) = (9Z)-hexadecenoyl-(Kdo)2-lipid IVA (E. coli) + holo-[ACP]
